One subsystem of AGORA2 Pediococcus acidilactici ERR2221333, a genome-scale metabolic model of Pediococcus acidilactici ERR2221333, version 2.01: 4 reactions and 4 genes.
Reactions are grouped by the subsystem they have in other AGORA2 strains.

- Adenine + 5-Phospho-alpha-D-ribose 1-diphosphate => AMP + Diphosphate in the cytoplasm. Adenine Phosphoribosyltransferase (EC 2.4.2.7, 2.4.2.8), encoded by ERR2221333.contigs.RAST.CDS.1488.
- Guanine + 5-Phospho-alpha-D-ribose 1-diphosphate => GMP + Diphosphate in the cytoplasm. Guanine Phosphoribosyltransferase (EC 2.4.2.22, 2.4.2.7, 2.4.2.8), encoded by ERR2221333.contigs.RAST.CDS.185.
- Hypoxanthine + 5-Phospho-alpha-D-ribose 1-diphosphate => IMP + Diphosphate in the cytoplasm. Hypoxanthine Phosphoribosyltransferase (Hypoxanthine) (EC 2.4.2.8), encoded by ERR2221333.contigs.RAST.CDS.185.
- 5-Phospho-alpha-D-ribose 1-diphosphate + uracil => Diphosphate + UMP in the cytoplasm. uracil phosphoribosyltransferase (EC 2.4.2.9), encoded by ERR2221333.contigs.RAST.CDS.1677 and (ERR2221333.contigs.RAST.CDS.1299 or ERR2221333.contigs.RAST.CDS.1677).

Genes: ERR2221333.contigs.RAST.CDS.1488, ERR2221333.contigs.RAST.CDS.185, ERR2221333.contigs.RAST.CDS.1677, ERR2221333.contigs.RAST.CDS.1299

Subsystem: Nucleotide salvage pathway